Pathway: Vitamin B6 metabolism - Thermococcus chitonophagus
KEGG pathway tch00750
Organism: Thermococcus chitonophagus (Prokaryotes > Archaea > Methanobacteriota > Thermococcus)
The steps and any description are KEGG's general ones. This genome's genes are matched to them by orthology.
Class: Metabolism > Metabolism of cofactors and vitamins

[Reactions]
- D-Ribose 5-phosphate + D-Glyceraldehyde 3-phosphate + L-Glutamine => Pyridoxal phosphate. D-Ribose 5-phosphate + D-Glyceraldehyde 3-phosphate + L-Glutamine <=> Pyridoxal phosphate + L-Glutamate + 3 H2O + Orthophosphate (R10089, EC 4.3.3.6). Catalysed by pyridoxal 5'-phosphate synthase pdxS subunit: CHITON_1555; pyridoxal 5'-phosphate synthase pdxT subunit: CHITON_1556.
- O-Phospho-4-hydroxy-L-threonine => 4-Hydroxy-L-threonine. O-Phospho-4-hydroxy-L-threonine + H2O <=> 4-Hydroxy-L-threonine + Orthophosphate (R05086, EC 4.2.3.1). Catalysed by threonine synthase: CHITON_1670, CHITON_0910, CHITON_1862.

[Modules complete in this genome]
- Pyridoxal phosphate biosynthesis, R5P + glyceraldehyde-3P + glutamine => pyridoxal-P (M00916)
